MapMan bin: Cellular respiration > oxidative phosphorylation > cytochrome c > CCM cytochrome c maturation system (system I) > CcmABC complex > component CcmC
Species: Spirodela polyrhiza
Database: MapMan bin assignment (MapMan store resource 545)
Identifier: 2.4.4.2.1.3
Parent bin: Cellular respiration > oxidative phosphorylation > cytochrome c > CCM cytochrome c maturation system (system I) > CcmABC complex

Genes assigned to this bin (1):
- yp_006280942.1
